Type X secretion system in Victivallales bacterium CCUG 44730

Genome GCA_002998355.1 (Other_Bacteria); 1 of 6 orthologous groups present.

- LydA, LydA family holin, phage or type X secretion system component (COG6081): C5Q97_18770 (AVM46643.1, 165 aa)
Not found in this genome: ChiW (COG6077), ChiX (COG6078), ChiY (COG6079), ChiZ (COG6080), ZliS (COG3926)
